Gut microbiome atlas model msp_0249: Chlorocyclohexane and chlorobenzene degradation
Organism: unclassified Ruminococcaceae (metagenomic species pangenome msp_0249)
10 reactions.
The model file names no subsystems; reactions are grouped by the subsystem or pathway that their identifiers have in BiGG, VMH, KEGG or MetaCyc, so a group may be only a fragment of its pathway.

- H2O + 4-Carboxymethylenebut-2-en-4-olide -> H+ + Maleylacetate in the cytosol. 4-Carboxymethylenebut-2-en-4-olide lactonohydrolase (EC 3.1.1.45), no gene assigned.
- H2O + Chloroacetic acid <-> H+ + Cl- + Glycolate in the cytosol. Chloroacetic acid halidohydrolase (EC 3.8.1.2, 3.8.1.3), no gene assigned.
- H2O + 1,3,4,6-Tetrachloro-1,4-cyclohexadiene <-> H+ + Cl- + 2,4,5-Trichloro-2,5-cyclohexadiene-1-ol in the cytosol. 1,3,4,6-Tetrachloro-1,4-cyclohexadiene chlorohydrolase (EC 3.8.1.5), no gene assigned.
- H2O + 2,4,5-Trichloro-2,5-cyclohexadiene-1-ol <-> H+ + Cl- + 2,5-Dichloro-2,5-cyclohexadiene-1,4-diol in the cytosol. rxn03671 (EC 3.8.1.5), no gene assigned.
- H2O + beta-BHC <-> H+ + Cl- + beta-2,3,4,5,6-Pentachlorocyclohexanol in the cytosol. beta-hexachlorocyclohexane halidohydrolase (EC 3.8.1.5), no gene assigned.
- H2O + beta-2,3,4,5,6-Pentachlorocyclohexanol <-> H+ + Cl- + beta-2,3,5,6-Tetrachloro-1,4-cyclohexanediol in the cytosol. beta-2,3,4,5,6-Pentachlorocyclohexanol halidohydrolase (EC 3.8.1.5), no gene assigned.
- H2O + Protoanemonin -> H+ + cis-Acetylacrylate in the cytosol. Protoanemonin lactonohydrolase (EC 3.1.1.45), no gene assigned.
- H2O + cis-2-Chlorodienelactone -> H+ + 2-Chloromaleylacetate in the cytosol. rxn03801 (EC 3.1.1.45), no gene assigned.
- H2O + 2,5-Dichloro-carboxymethylenebut-2-en-4-olide -> H+ + 2,5-Dichloro-4-oxohex-2-enedioate in the cytosol. 4-carboxymethylenebut-2-en-4-olide lactonohydrolase (EC 3.1.1.45), no gene assigned.
- H2O + trans-4-Carboxymethylenebut-2-en-4-olide -> H+ + Maleylacetate in the cytosol. 4-carboxymethylenebut-2-en-4-olide lactonohydrolase (EC 3.1.1.45), no gene assigned.